5-methoxycarbonylmethyl-2-thiouridine-tRNA biosynthesis in Thermochaetoides thermophila DSM 1495

Class: tRNA modification. Proteins placed by automatic annotation (unreviewed entries).

Member: tRNA carboxymethyluridine synthase (EC 2.3.1.311). Genes: CTHT_0068790 (G0SH57)
  uridine(34) in tRNA + acetyl-CoA + S-adenosyl-L-methionine + H2O = 5-(carboxymethyl)uridine(34) in tRNA + 5'-deoxyadenosine + L-methionine + CoA + 2 H(+) [RHEA:61020]
Other members. Genes: CTHT_0011840 (G0S100), CTHT_0013680 (G0S1I1), CTHT_0028270 (G0S7I6), NCS6 (CTHT_0042560, G0SAK0), CTHT_0062040 (G0SE12), NCS2 (CTHT_0071100, G0SFJ9)
